Organism: Glycine max
Source: MapMan bin assignment (PLAZA 5.0)

Lipocalin (3):
CHL, Glyma.14G153300, LOC100814557

Protein (2):
- LOC100795843 (protein SUPPRESSOR OF QUENCHING 1, chloroplastic)
- LOC102664458 (protein SUPPRESSOR OF QUENCHING 1, chloroplastic)

Protein (2):
LOC100804322 LOC100791376

MapMan bin: Photosynthesis > photophosphorylation > photosystem II > photosynthetic acclimation > non-photochemical quenching (NPQ) > qH-type antenna quenching
Identifier: 1.1.1.5.3.2
Parent bin: Photosynthesis > photophosphorylation > photosystem II > photosynthetic acclimation > non-photochemical quenching (NPQ)
Child terms with annotated genes: Photosynthesis > photophosphorylation > photosystem II > photosynthetic acclimation > non-photochemical quenching (NPQ) > qH-type antenna quenching > NPQ-regulatory lipocalin (LCNP) (3); Photosynthesis > photophosphorylation > photosystem II > photosynthetic acclimation > non-photochemical quenching (NPQ) > qH-type antenna quenching > NPQ-regulatory protein (SOQ1) (2); Photosynthesis > photophosphorylation > photosystem II > photosynthetic acclimation > non-photochemical quenching (NPQ) > qH-type antenna quenching > NPQ-regulatory protein (ROQH1) (2)
